Organism: Miscanthus sinensis
Source: MapMan bin assignment (PLAZA 5.0)

Genes assigned to this bin (2):
- Misin05G359300
- Misin06G356600

MapMan bin: Photosynthesis > photophosphorylation > photosystem II > assembly > membrane fusion protein (VIPP)
Identifier: 1.1.1.3.24
Parent bin: Photosynthesis > photophosphorylation > photosystem II > assembly
